Organism: Selaginella moellendorffii
Source: MapMan bin assignment (PLAZA 5.0)

Prospindle assembly factor (1):
SMO165G0126

Centromere assembly maintenance (4):
SMO116G0115, SMO172G0099, SMO172G0211, SMO196G0030

Kinetochore proteins (5):
SMO200G0114, SMO364G0587, SMO203G0255, SMO367G0361, SMO254G0006

Microtubule destabilizing motor protein (1):
SMO118G0145

MapMan bin: Cell cycle organisation > mitosis and meiosis > chromosome segregation
Identifier: 13.3.2
Parent bin: Cell cycle organisation > mitosis and meiosis
Child terms with annotated genes: Cell cycle organisation > mitosis and meiosis > chromosome segregation > prospindle assembly factor (TPX2) (1); Cell cycle organisation > mitosis and meiosis > chromosome segregation > centromere assembly and maintenance (4); Cell cycle organisation > mitosis and meiosis > chromosome segregation > kinetochore proteins (5); Cell cycle organisation > mitosis and meiosis > chromosome segregation > microtubule destabilizing motor protein (Kinesin-13) (1)
